L-proline biosynthesis in Sulfurisoma sediminicola

Class: Amino-acid biosynthesis. Proteins placed by automatic annotation (unreviewed entries).

Sub-pathway: L-glutamate 5-semialdehyde from L-glutamate
Step 1 of 2: glutamate 5-kinase (EC 2.7.2.11). Genes: proB (DFR35_2451, A0A497XB64)
  L-glutamate + ATP = L-glutamyl 5-phosphate + ADP [RHEA:14877]
Step 2 of 2: glutamate-5-semialdehyde dehydrogenase (EC 1.2.1.41). Genes: proA (DFR35_0416, A0A497XKQ5)
  L-glutamate 5-semialdehyde + phosphate + NADP(+) = L-glutamyl 5-phosphate + NADPH + H(+) [RHEA:19541]

Sub-pathway: L-proline from L-glutamate 5-semialdehyde
Step 1 of 1: pyrroline-5-carboxylate reductase (EC 1.5.1.2). Genes: proC (DFR35_0949, A0A497XQH6)
  L-proline + NAD(+) = (S)-1-pyrroline-5-carboxylate + NADH + 2 H(+) [RHEA:14105]
  L-proline + NADP(+) = (S)-1-pyrroline-5-carboxylate + NADPH + 2 H(+) [RHEA:14109]
